# Biotin metabolism - Neisseria arctica
KEGG pathway naw00780
Organism: Neisseria arctica (Prokaryotes > Bacteria > Betaproteobacteria > Neisseria)
Derived from the reference map by orthology, which does not show that the pathway is active here.
Class: Metabolism > Metabolism of cofactors and vitamins

## Pimeloyl-ACP biosynthesis, BioC-BioH pathway, malonyl-ACP => pimeloyl-ACP (module M00572, complete in this genome)
(1) Malonyl-[acyl-carrier protein] => Malonyl-[acp] methyl ester. S-Adenosyl-L-methionine + Malonyl-[acyl-carrier protein] <=> S-Adenosyl-L-homocysteine + Malonyl-[acp] methyl ester (R09543, EC 2.1.1.197). Catalysed by malonyl-CoA O-methyltransferase: bioC (LVJ86_05930), LVJ86_10430.
(2) Malonyl-[acp] methyl ester => 3-Ketoglutaryl-[acp] methyl ester. Malonyl-[acp] methyl ester + Malonyl-[acyl-carrier protein] <=> 3-Ketoglutaryl-[acp] methyl ester + CO2 + Acyl-carrier protein (R10115, EC 2.3.1.179, 2.3.1.41). Catalysed by 3-oxoacyl-[acyl-carrier-protein] synthase I: LVJ86_06900; 3-oxoacyl-[acyl-carrier-protein] synthase II: fabF (LVJ86_01695), LVJ86_06885.
(3) 3-Ketoglutaryl-[acp] methyl ester => 3-Hydroxyglutaryl-[acp] methyl ester. 3-Ketoglutaryl-[acp] methyl ester + NADPH + H+ <=> 3-Hydroxyglutaryl-[acp] methyl ester + NADP+ (R10116, EC 1.1.1.100). Catalysed by 3-oxoacyl-[acyl-carrier protein] reductase: fabG (LVJ86_02825), fabG (LVJ86_06890).
(4) 3-Hydroxyglutaryl-[acp] methyl ester => Enoylglutaryl-[acp] methyl ester. 3-Hydroxyglutaryl-[acp] methyl ester <=> Enoylglutaryl-[acp] methyl ester + H2O (R10117, EC 4.2.1.59). Catalysed by 3-hydroxyacyl-[acyl-carrier-protein] dehydratase: fabZ (LVJ86_10455).
(5) Enoylglutaryl-[acp] methyl ester => Glutaryl-[acp] methyl ester. Enoylglutaryl-[acp] methyl ester + NADPH + H+ <=> Glutaryl-[acp] methyl ester + NADP+ (R10118, EC 1.3.1.10). Catalysed by enoyl-[acyl-carrier protein] reductase I: fabI (LVJ86_09810).
(6) Glutaryl-[acp] methyl ester => 3-Ketopimeloyl-[acp] methyl ester. Glutaryl-[acp] methyl ester + Malonyl-[acyl-carrier protein] <=> 3-Ketopimeloyl-[acp] methyl ester + CO2 + Acyl-carrier protein (R10119, EC 2.3.1.179, 2.3.1.41). Catalysed by 3-oxoacyl-[acyl-carrier-protein] synthase I: LVJ86_06900; 3-oxoacyl-[acyl-carrier-protein] synthase II: fabF, LVJ86_06885.
(7) 3-Ketopimeloyl-[acp] methyl ester => 3-Hydroxypimeloyl-[acp] methyl ester. 3-Ketopimeloyl-[acp] methyl ester + NADPH + H+ <=> 3-Hydroxypimeloyl-[acp] methyl ester + NADP+ (R10120, EC 1.1.1.100). Catalysed by 3-oxoacyl-[acyl-carrier protein] reductase: fabG.
(8) 3-Hydroxypimeloyl-[acp] methyl ester => Enoylpimeloyl-[acp] methyl ester. 3-Hydroxypimeloyl-[acp] methyl ester <=> Enoylpimeloyl-[acp] methyl ester + H2O (R10121, EC 4.2.1.59). Catalysed by 3-hydroxyacyl-[acyl-carrier-protein] dehydratase: fabZ.
(9) Enoylpimeloyl-[acp] methyl ester => Pimeloyl-[acyl-carrier protein] methyl ester. Enoylpimeloyl-[acp] methyl ester + NADPH + H+ <=> Pimeloyl-[acyl-carrier protein] methyl ester + NADP+ (R10122, EC 1.3.1.10). Catalysed by enoyl-[acyl-carrier protein] reductase I: fabI.
(10) Pimeloyl-[acyl-carrier protein] methyl ester => Pimeloyl-[acyl-carrier protein]. Pimeloyl-[acyl-carrier protein] methyl ester + H2O <=> Pimeloyl-[acyl-carrier protein] + Methanol (R09725, EC 3.1.1.85). Catalysed by pimeloyl-[acyl-carrier protein] methyl ester esterase: bioH (LVJ86_10425).

## Biotin biosynthesis, pimeloyl-ACP/CoA => biotin (module M00123, complete in this genome)
(1) Pimeloyl-[acyl-carrier protein] => 8-Amino-7-oxononanoate. Pimeloyl-[acyl-carrier protein] + L-Alanine <=> 8-Amino-7-oxononanoate + Acyl-carrier protein + CO2 (R10124, EC 2.3.1.47). Catalysed by 8-amino-7-oxononanoate synthase: bioF (LVJ86_05925).
(2) New starting compound: Pimeloyl-CoA => 8-Amino-7-oxononanoate. Pimeloyl-CoA + L-Alanine <=> 8-Amino-7-oxononanoate + CoA + CO2 (R03210, EC 2.3.1.47). Catalysed by 8-amino-7-oxononanoate synthase: bioF.
(3) 8-Amino-7-oxononanoate => 7,8-Diaminononanoate. S-Adenosyl-L-methionine + 8-Amino-7-oxononanoate <=> S-Adenosyl-4-methylthio-2-oxobutanoate + 7,8-Diaminononanoate (R03231, EC 2.6.1.62). Catalysed by adenosylmethionine---8-amino-7-oxononanoate aminotransferase: bioA (LVJ86_07080).
(4) 7,8-Diaminononanoate => Dethiobiotin. ATP + 7,8-Diaminononanoate + CO2 <=> ADP + Orthophosphate + Dethiobiotin (R03182, EC 6.3.3.3). Catalysed by dethiobiotin synthetase: bioD (LVJ86_09260).
(5) Dethiobiotin => Biotin. Dethiobiotin + Sulfur donor + 2 S-Adenosyl-L-methionine + 2 e- + 2 H+ <=> Biotin + 2 L-Methionine + 2 5'-Deoxyadenosine (R01078, EC 2.8.1.6). Catalysed by biotin synthase: bioB (LVJ86_02520).

## Further reactions
* 8-Amino-7-(carboxyamino)nonanoate => Dethiobiotin. 8-Amino-7-(carboxyamino)nonanoate + ATP <=> Dethiobiotin + ADP + Orthophosphate (R12934, EC 6.3.3.3). Catalysed by dethiobiotin synthetase: bioD.
* Biotin => Biotinyl-5'-AMP. ATP + Biotin <=> Diphosphate + Biotinyl-5'-AMP (R01074, EC 6.3.4.15). Catalysed by biotin---[acetyl-CoA-carboxylase] ligase / type III pantothenate kinase: LVJ86_09955.
* Biotinyl-5'-AMP => Holo-[carboxylase]. Biotinyl-5'-AMP + Apo-[carboxylase] <=> AMP + Holo-[carboxylase] (R05145, EC 6.3.4.15). Catalysed by biotin---[acetyl-CoA-carboxylase] ligase / type III pantothenate kinase: LVJ86_09955.

## Modules complete in this genome
* Biotin biosynthesis, pimeloyl-ACP/CoA => biotin (M00123)
* Pimeloyl-ACP biosynthesis, BioC-BioH pathway, malonyl-ACP => pimeloyl-ACP (M00572)
